Basal transcription factors - Histoplasma mississippiense
KEGG pathway aje03022
Organism: Histoplasma mississippiense (Eukaryotes > Fungi > Ascomycetes > Eurotiomycetes)
Genes are placed on KEGG's reference pathway by orthology. The organism may not use every step.
Class: Genetic Information Processing > Transcription

[Genes]
  HCAG_02380: hypothetical protein [K03122]
  HCAG_01022: transcription initiation factor IIA gamma chain [K03123]
  HCAG_08803: transcription initiation factor IIB [K03124]
  HCAG_00082: TATA-box binding protein [K03120]
  HCAG_03746: hypothetical protein [K23358; EC 2.3.1.48]
  HCAG_02781: transcription initiation factor TFIId 127kD subunit [K03128]
  HCAG_08301: hypothetical protein [K03132]
  HCAG_08300: hypothetical protein [K14650]
  HCAG_00857: hypothetical protein [K03134]
  HCAG_04750: hypothetical protein [K03130]
  HCAG_01248: hypothetical protein [K03126]
  HCAG_00556: hypothetical protein [K03131]
  HCAG_02360: hypothetical protein [K03133]
  HCAG_02611: hypothetical protein [K03140]
  HCAG_01955: hypothetical protein [K03127]
  HCAG_07353: hypothetical protein [K03136]
  HCAG_05207: hypothetical protein [K03137]
  HCAG_07638: hypothetical protein [K03138]
  HCAG_02833: hypothetical protein [K03139; EC 5.6.2.-]
  HCAG_01528: hypothetical protein [K03141]
  HCAG_06934: suppressor of stem-loop protein 1 [K03142]
  HCAG_00846: hypothetical protein [K03143]
  HCAG_07759: hypothetical protein [K03144]
  HCAG_00496: similar to DNA repair helicase [K10843; EC 5.6.2.4]
  HCAG_06715: DNA repair helicase RAD3 [K10844; EC 5.6.2.3]
  HCAG_08910: DNA repair protein Rex1 [K10845]
  HCAG_04046: serine/threonine-protein kinase crk1 [K02202; EC 2.7.11.22, 2.7.11.23]
  HCAG_07073: hypothetical protein [K10842]
  HCAG_02903: hypothetical protein [K06634]
